CTP biosynthesis via de novo pathway in Sulfitobacter guttiformis

Class: Pyrimidine metabolism. Proteins placed by automatic annotation (unreviewed entries).

Sub-pathway: UDP from UMP (UMPK route)
Step 1 of 1: UMP kinase (EC 2.7.4.22). Genes: pyrH (C8N30_3068, A0A420DID9)
  UMP + ATP = UDP + ADP [RHEA:24400]

Sub-pathway: CTP from UDP
Step 2 of 2: CTP synthase (glutamine hydrolyzing) (EC 6.3.4.2). Genes: pyrG (C8N30_3592, A0A420DJS1)
  UTP + L-glutamine + ATP + H2O = CTP + L-glutamate + ADP + phosphate + 2 H(+) [RHEA:26426]
  L-glutamine + H2O = L-glutamate + NH4(+) [RHEA:15889]
  UTP + NH4(+) + ATP = CTP + ADP + phosphate + 2 H(+) [RHEA:16597]
